MapMan bin: Cytoskeleton > microtubular network > microtubule Tubulin heterodimer formation > gamma-Tubulin ring complex (gamma-TuRC) > Augmin gamma-TuRC recruiting complex > EDE1 accessory component
Species: Arabidopsis thaliana
Database: MapMan bin assignment (Mercator4 X4, Ensembl Plants 39)
Identifier: 20.1.2.1.8.9
Parent bin: Cytoskeleton > microtubular network > microtubule Tubulin heterodimer formation > gamma-Tubulin ring complex (gamma-TuRC) > Augmin gamma-TuRC recruiting complex

Genes assigned to this bin (2):
- QWRF6 (QWRF motif protein (DUF566))
- EDE1 (ENDOSPERM DEFECTIVE protein (DUF566))
